One subsystem of AGORA2 Fusobacterium ulcerans 12 1B, a genome-scale metabolic model of Fusobacterium ulcerans 12 1B, version 2.01: 4 reactions and 20 genes.

1. GTP:alpha-D-glucose-1-phosphate guanylyltransferase
   D-Glucose 1-phosphate + GTP + H+ → GDP-glucose + Diphosphate  (cytosol)
   Genes: kdsB [WP_005976139.1] or HMPREF0402_RS09450

2. CDP-3,6-dideoxy-D-glucose 2-epimerase
   CDP-3,6-dideoxy-D-glucose ⇌ CDP-3,6-dideoxy-D-mannose  (cytosol)
   Genes: HMPREF0402_RS02090 or WP_008696253.1 or HMPREF0402_RS10130 or WP_008697650.1

3. Glucose-1-Phosphate Thymidylyltransferase, EC 2.7.7.24
   dTTP + D-Glucose 1-phosphate + H+ → dTDP-glucose(2-) + Diphosphate  (cytosol)
   Genes: HMPREF0402_RS09605 or HMPREF0402_RS02120 or WP_008697819.1 or HMPREF0402_RS03345 or WP_008696240.1 or WP_008695918.1

4. DTDPglucose 4, 6-Dehydratase, EC 4.2.1.46
   dTDP-glucose(2-) → dTDP-4-dehydro-6-deoxy-alpha-D-glucose(2-) + H2O  (cytosol)
   Genes: HMPREF0402_RS02010 or WP_008696960.1 or HMPREF0402_RS02125 or HMPREF0402_RS02070 or HMPREF0402_RS10355 or WP_016361681.1 or HMPREF0402_RS06930 or WP_008696276.1

Subsystem: Nucleotide sugar metabolism